Molybdopterin biosynthesis in Sphingobacterium gobiense

Class: Cofactor biosynthesis. Proteins placed by automatic annotation (unreviewed entries).

Member: molybdopterin molybdotransferase (EC 2.10.1.1). Genes: C5749_10775 (A0A2S9JLE8)
  adenylyl-molybdopterin + molybdate = Mo-molybdopterin + AMP + H(+) [RHEA:35047]
Other members. Genes: C5749_10780 (A0A2S9JLH0)
